Polypeptide chain elongation in Asticcacaulis benevestitus DSM 16100 = ATCC BAA-896

Class: Protein biosynthesis. Proteins placed by automatic annotation (unreviewed entries).

Other members. Genes: efp (ABENE_10425, V4PVH0)
